A KEGG organism pathway
Organism: Pseudohongiella spirulinae (Prokaryotes > Bacteria > other Gammaproteobacteria > Pseudohongiella)
Projected from a reference pathway through KEGG orthologs, so not all of it need apply to this organism.

Reactions:
- Perillyl aldehyde => Perillic acid. Perillyl aldehyde + H2O + NAD+ <=> Perillic acid + NADH + H+ (R06366, EC 1.2.1.3). Catalysed by aldehyde dehydrogenase (NAD+): PS2015_553.
- Limonene-1,2-epoxide => Limonene-1,2-diol. Limonene-1,2-epoxide + H2O <=> Limonene-1,2-diol (R05784, EC 3.3.2.8). Catalysed by limonene-1,2-epoxide hydrolase: PS2015_2908.
- (4S)-Limonene-1,2-epoxide => (1R,2R,4S)-Limonene-1,2-diol. (4S)-Limonene-1,2-epoxide + H2O <=> (1R,2R,4S)-Limonene-1,2-diol (R09387, EC 3.3.2.8). Catalysed by limonene-1,2-epoxide hydrolase: PS2015_2908.

This pathway is Limonene and pinene degradation - Pseudohongiella spirulinae.
KEGG pathway pspi00903
Class: Metabolism > Metabolism of terpenoids and polyketides
